Solute transport > carrier-mediated transport > MFS superfamily > OCT family > nicotinate transporter (NiaP)
Beta vulgaris, MapMan bin assignment (PLAZA 5.0)

Identifier: 24.2.2.3.1
Parent bin: Solute transport > carrier-mediated transport > MFS superfamily > OCT family

Genes assigned to this bin (4):
EL10Ac4g08378 EL10Ac4g08377 EL10Ac4g08379 EL10Ac7g18108
